A KEGG organism pathway
Organism: Wallemia ichthyophaga (Eukaryotes > Fungi > Basidiomycetes > Wallemiomycetes)
Genes are placed on KEGG's reference pathway by orthology. The organism may not use every step.

Reaction sequence 1 (genes listed for only part of it)
1. L-Tyrosine => 3,4-Dihydroxy-L-phenylalanine. L-Tyrosine + Oxygen <=> 3,4-Dihydroxy-L-phenylalanine + H2O (R00731, EC 1.14.18.1). Catalysed by tyrosinase: J056_004791, J056_000778, J056_004816.
2. 3,4-Dihydroxy-L-phenylalanine => Dopamine. 3,4-Dihydroxy-L-phenylalanine <=> Dopamine + CO2 (R02080, EC 4.1.1.28). Catalysed by aromatic-L-amino-acid/L-tryptophan decarboxylase: J056_000612.
3. Dopamine => L-Noradrenaline. Reaction R02535. No gene is listed for this step.
4. L-Noradrenaline => L-Adrenaline. Reaction R02533. No gene is listed for this step.

Further reactions
- L-Tyrosine <=> 3-(4-Hydroxyphenyl)pyruvate. L-Tyrosine + 2-Oxoglutarate <=> 3-(4-Hydroxyphenyl)pyruvate + L-Glutamate (R00734, EC 2.6.1.1, 2.6.1.9). Catalysed by histidinol-phosphate aminotransferase: J056_001209; aspartate aminotransferase, cytoplasmic: J056_001412.
- 5,6-Dihydroxyindole => Indole-5,6-quinone. 2 5,6-Dihydroxyindole + Oxygen <=> 2 Indole-5,6-quinone + 2 H2O (R04884, EC 1.14.18.1). Catalysed by tyrosinase: J056_004791, J056_000778, J056_004816.
- L-Tyrosine => Tyramine. L-Tyrosine <=> Tyramine + CO2 (R00736, EC 4.1.1.28). Catalysed by aromatic-L-amino-acid/L-tryptophan decarboxylase: J056_000612.
- Tyramine => 4-Hydroxyphenylacetaldehyde. Tyramine + H2O + Oxygen <=> 4-Hydroxyphenylacetaldehyde + Ammonia + Hydrogen peroxide (R02382, EC 1.4.3.21). Catalysed by primary-amine oxidase: J056_001596, J056_004783, J056_001609.
- 3-Fumarylpyruvate => Pyruvate + Fumarate. 3-Fumarylpyruvate + H2O <=> Fumarate + Pyruvate (R01085, EC 3.7.1.5). Catalysed by acylpyruvate hydrolase: J056_003983.
- L-Tyrosine => Dopaquinone. 3,4-Dihydroxy-L-phenylalanine + L-Tyrosine + Oxygen <=> Dopaquinone + 3,4-Dihydroxy-L-phenylalanine + H2O (R02078, EC 1.14.18.1). Catalysed by tyrosinase: J056_004791, J056_000778, J056_004816.
- Succinate semialdehyde => Succinate. Succinate semialdehyde + NAD+ + H2O <=> Succinate + NADH + H+ (R00713, EC 1.2.1.16). Catalysed by succinate-semialdehyde dehydrogenase / glutarate-semialdehyde dehydrogenase: J056_000871.
- Succinate semialdehyde => Succinate. Succinate semialdehyde + NADP+ + H2O <=> Succinate + NADPH + H+ (R00714, EC 1.2.1.16, 1.2.1.79). Catalysed by succinate-semialdehyde dehydrogenase / glutarate-semialdehyde dehydrogenase: J056_000871.
- Dopamine => 3,4-Dihydroxyphenylacetaldehyde. Dopamine + H2O + Oxygen <=> 3,4-Dihydroxyphenylacetaldehyde + Ammonia + Hydrogen peroxide (R04300, EC 1.4.3.21). Catalysed by primary-amine oxidase: J056_001596, J056_004783, J056_001609.
- 3,4-Dihydroxyphenylethyleneglycol <=> 3,4-Dihydroxymandelaldehyde. 3,4-Dihydroxyphenylethyleneglycol + NAD+ <=> 3,4-Dihydroxymandelaldehyde + NADH + H+ (R04880, EC 1.1.1.1). Catalysed by S-(hydroxymethyl)glutathione dehydrogenase / alcohol dehydrogenase: J056_002559, J056_002572.

This pathway is Tyrosine metabolism - Wallemia ichthyophaga.
KEGG pathway wic00350
Class: Metabolism > Amino acid metabolism
